Organism: Lupinus albus
Source: MapMan bin assignment (PLAZA 5.0)

Genes assigned to this bin (4):
Lalb_Chr07g0183281, Lalb_Chr07g0187341, Lalb_Chr13g0294181, Lalb_Chr13g0297391

MapMan bin: Protein modification > phosphorylation > CMGC protein kinase superfamily > CDK protein kinase families > protein kinase (CDKG)
Identifier: 18.4.3.1.7
Parent bin: Protein modification > phosphorylation > CMGC protein kinase superfamily > CDK protein kinase families
